EMBL GEMs Afipia broomeae ATCC 49717: Inorganic Ion Transport and Metabolism
Organism: Afipia broomeae ATCC 49717
45 reactions and 40 genes.
The model file names no subsystems; reactions are grouped by the subsystem or pathway that their identifiers have in BiGG, VMH, KEGG or MetaCyc, so a group may be only a fragment of its pathway.

1. Chloride transport out via proton antiport (2:1) (periplasm)
   H+ [cytosol] + 2 Chloride [periplasm] -> 2 Chloride [cytosol] + H+ [periplasm]

2. Cuprous Oxidase (Cu+1), EC 1.16.3
   4 Cu+ + 4 H+ + O2 -> 4 Cu2+ + 2 H2O  (periplasm)
   Genes: WP_006019923.1

3. Copper (Cu+2) ABC transporter (periplasm), EC 3.6.3.4
   ATP [cytosol] + Cu2+ [cytosol] + H2O [cytosol] -> ADP [cytosol] + H+ [cytosol] + Phosphate [cytosol] + Cu2+ [periplasm]
   Genes: WP_006023139.1

4. FMNH2-dependent monooxygenase, EC 1.14.14.5
   Reduced FMN + Isethionic acid + O2 -> FMN + Glycolaldehyde + H+ + H2O + Sulfite  (cytosol)
   Genes: WP_006023587.1

5. FMNH2-dependent monooxygenase (methanesulfonate), EC 1.14.14.5
   Reduced FMN + Methanesulfonate + O2 -> Formaldehyde + FMN + H+ + H2O + Sulfite  (cytosol)
   Genes: WP_006023587.1

6. FMNH2-dependent monooxygenase (ethanesulfonate)
   Ethanesulfonate + Reduced FMN + O2 -> Acetaldehyde + FMN + H+ + H2O + Sulfite  (cytosol)
   Genes: WP_006023587.1

7. FMNH2-dependent monooxygenase (butanesulfonate), EC 1.14.14.5
   Butanesulfonate + Reduced FMN + O2 -> Butanal + FMN + H+ + H2O + Sulfite  (cytosol)
   Genes: WP_006023587.1

8. FMNH2-dependent monooxygenase (sulfoacetate)
   Reduced FMN + O2 + Sulfoacetate -> FMN + Glyoxylate + H+ + H2O + Sulfite  (cytosol)
   Genes: WP_006023587.1

9. Fe-enterobactin transport via ABC system (periplasm), EC 3.6.3.34
   ATP [cytosol] + H2O [cytosol] + Fe-enterobactin [periplasm] -> ADP [cytosol] + Fe-enterobactin [cytosol] + H+ [cytosol] + Phosphate [cytosol]

10. Fe-enterobactin reduction (Fe(III)-unloading)
   2 Fe-enterobactin + Reduced riboflavin -> 2 Enterochelin + 2 Fe2+ + 2 H+ + Riboflavin  (cytosol)

11. Iron (Fe+2) transport out via proton antiport (periplasm)
   Fe2+ [cytosol] + H+ [periplasm] -> H+ [cytosol] + Fe2+ [periplasm]
   Genes: WP_006019863.1

12. Iron (II) transport via ABC system (periplasm)
   ATP [cytosol] + H2O [cytosol] + Fe2+ [periplasm] -> ADP [cytosol] + Fe2+ [cytosol] + H+ [cytosol] + Phosphate [cytosol]
   Genes: WP_006021221.1

13. Ferroxidase, EC 1.16.3.1
   4 Fe2+ + 4 H+ + O2 -> 4 Fe3+ + 2 H2O  (periplasm)
   Genes: WP_006019923.1

14. Enterochelin transport (secretion periplasm)
   Enterochelin [periplasm] + H+ [periplasm] -> H+ [cytosol] + Enterochelin [extracellular space]
   Genes: WP_006019433.1 or WP_006020531.1

15. Mercury (Hg+2) ABC transporter (periplasm)
   ATP [cytosol] + H2O [cytosol] + Hg2+ [cytosol] -> ADP [cytosol] + H+ [cytosol] + Phosphate [cytosol] + Hg2+ [periplasm]
   Genes: WP_006023139.1

16. Mercury (Hg+2) transport out via proton antiport (periplasm)
   Hg2+ [cytosol] + H+ [periplasm] -> H+ [cytosol] + Hg2+ [periplasm]
   Genes: WP_006019863.1

17. Magnesium (+2) transport in via diffusion
   Magnesium [periplasm] -> Magnesium [cytosol]
   Genes: WP_006019081.1

18. Magnesium (Mg+2) ABC transporter (ubtake, periplasm), EC 3.6.3.2
   ATP [cytosol] + H2O [cytosol] + Magnesium [periplasm] -> ADP [cytosol] + H+ [cytosol] + Magnesium [cytosol] + Phosphate [cytosol]
   Genes: WP_006022280.1 or WP_006022571.1 or WP_006022573.1

19. Manganese (Mn+2) transport out via proton antiport (periplasm)
   Mn2+ [cytosol] + H+ [periplasm] -> H+ [cytosol] + Mn2+ [periplasm]
   Genes: WP_006019863.1 or WP_006021123.1 or WP_006022545.1

20. Molybdate transport via ABC system (periplasm), EC 3.6.3.29
   ATP [cytosol] + H2O [cytosol] + Molybdate [periplasm] -> ADP [cytosol] + H+ [cytosol] + Molybdate [cytosol] + Phosphate [cytosol]
   Genes: (WP_006022375.1 and WP_006022376.1 and WP_006022377.1) or (WP_006022701.1 and WP_041712402.1 and WP_041712964.1) or (WP_006019356.1 and WP_006022691.1 and WP_006022701.1 and WP_041712964.1) or (WP_006019356.1 and WP_006022699.1 and WP_006022701.1 and WP_041712964.1) or (WP_006022688.1 and WP_006022689.1 and WP_006022691.1 and WP_083875210.1) or (WP_006022699.1 and WP_006022701.1 and WP_041712402.1 and WP_041712964.1)

21. Sodium transport out via proton antiport (cytoplasm to periplasm)
   Sodium [cytosol] + H+ [periplasm] -> H+ [cytosol] + Sodium [periplasm]
   Genes: WP_006019799.1 or WP_006021702.1 or WP_006022381.1

22. Ammonia reversible transport (periplasm)
   Ammonium [periplasm] <-> Ammonium [cytosol]
   Genes: WP_006023283.1 or WP_006023284.1 (can also be spontaneous)

23. O2 transport via diffusion (periplasm)
   O2 [periplasm] <-> O2 [cytosol]
   Genes: none (spontaneous)

24. Phosphate reversible transport via symport (periplasm)
   H+ [periplasm] + Phosphate [periplasm] <-> H+ [cytosol] + Phosphate [cytosol]
   Genes: WP_006019565.1 or WP_006020234.1

25. Phosphate transport via ABC system (uptake, periplasm), EC 3.6.3.27
   ATP [cytosol] + H2O [cytosol] + Phosphate [periplasm] -> ADP [cytosol] + H+ [cytosol] + 2 Phosphate [cytosol]
   Genes: WP_006019433.1 and WP_006019435.1 and WP_024921456.1 and WP_085947380.1

26. Salmochelin S4 Fe III transport via ABC system periplasm
   ATP [cytosol] + H2O [cytosol] + Salmochelin-S4-Fe-III [periplasm] -> ADP [cytosol] + H+ [cytosol] + Phosphate [cytosol] + Salmochelin-S4-Fe-III [cytosol]

27. Salmochelin S4 Fe III reduction Fe III unloading
   Reduced riboflavin + 2 Salmochelin-S4-Fe-III -> 2 Fe2+ + 2 H+ + Riboflavin + 2 Salmochelin-S4  (cytosol)

28. Salmochelin S4 transport secretion periplasm
   H+ [periplasm] + Salmochelin-S4 [periplasm] -> H+ [cytosol] + Salmochelin-S4 [extracellular space]

29. Sulfate transport in via proton symport (periplasm to cytoplasm)
   H+ [periplasm] + Sulfate [periplasm] -> H+ [cytosol] + Sulfate [cytosol]
   Genes: WP_006021954.1

30. Sulfate transport via ABC system (periplasm), EC 3.6.3.25
   ATP [cytosol] + H2O [cytosol] + Sulfate [periplasm] -> ADP [cytosol] + H+ [cytosol] + Phosphate [cytosol] + Sulfate [cytosol]
   Genes: (WP_006022375.1 and WP_006022376.1 and WP_006022377.1) or (WP_006022701.1 and WP_041712402.1 and WP_041712964.1) or (WP_006019356.1 and WP_006022691.1 and WP_006022701.1 and WP_041712964.1) or (WP_006019356.1 and WP_006022699.1 and WP_006022701.1 and WP_041712964.1) or (WP_006022688.1 and WP_006022689.1 and WP_006022691.1 and WP_083875210.1) or (WP_006022688.1 and WP_006022691.1 and WP_006022701.1 and WP_083875210.1) or (WP_006022699.1 and WP_006022701.1 and WP_041712402.1 and WP_041712964.1)

31. Thiosulfate transport via ABC system (periplasm), EC 3.6.3.25
   ATP [cytosol] + H2O [cytosol] + Thiosulfate [periplasm] -> ADP [cytosol] + H+ [cytosol] + Phosphate [cytosol] + Thiosulfate [cytosol]
   Genes: (WP_006022701.1 and WP_041712402.1 and WP_041712964.1) or (WP_006019356.1 and WP_006022691.1 and WP_006022701.1 and WP_041712964.1) or (WP_006019356.1 and WP_006022699.1 and WP_006022701.1 and WP_041712964.1) or (WP_006022688.1 and WP_006022689.1 and WP_006022691.1 and WP_083875210.1) or (WP_006022688.1 and WP_006022691.1 and WP_006022701.1 and WP_083875210.1) or (WP_006022699.1 and WP_006022701.1 and WP_041712402.1 and WP_041712964.1)

32. Zinc (Zn+2) ABC transporter, efflux (periplasm), EC 3.6.3.5
   ATP [cytosol] + H2O [cytosol] + Zinc [cytosol] -> ADP [cytosol] + H+ [cytosol] + Phosphate [cytosol] + Zinc [periplasm]
   Genes: WP_006023139.1

33. Zinc (Zn+2) transport out via proton antiport (periplasm)
   Zinc [cytosol] + H+ [periplasm] -> H+ [cytosol] + Zinc [periplasm]
   Genes: WP_006019863.1 or WP_006021123.1 or WP_006022545.1

34. Cadmium (Cd+2) ABC transporter (periplasm), EC 3.6.3.46
   ATP [cytosol] + Cadmium [cytosol] + H2O [cytosol] -> ADP [cytosol] + H+ [cytosol] + Phosphate [cytosol] + Cadmium [periplasm]
   Genes: WP_006023139.1

35. Cadmium (+2) transport in via permease (no H+)
   Cadmium [periplasm] -> Cadmium [cytosol]

36. Cadmium (Cd+2) transport out via proton antiport (periplasm)
   Cadmium [cytosol] + H+ [periplasm] -> H+ [cytosol] + Cadmium [periplasm]
   Genes: WP_006019863.1 or WP_006021123.1 or WP_006022545.1

37. Cobalt (Co+2) ABC transporter (periplasm)
   ATP [cytosol] + Co2+ [cytosol] + H2O [cytosol] -> ADP [cytosol] + H+ [cytosol] + Phosphate [cytosol] + Co2+ [periplasm]
   Genes: WP_006022526.1 or WP_006023139.1

38. Cobalt transport in via permease (no H+)
   Co2+ [periplasm] -> Co2+ [cytosol]
   Genes: WP_006019081.1

39. Cobalt (Co+2) transport out via proton antiport (periplasm)
   Co2+ [cytosol] + H+ [periplasm] -> H+ [cytosol] + Co2+ [periplasm]
   Genes: WP_006019863.1 or WP_006021123.1 or WP_006022545.1

40. Potassium transport in via proton symport (periplasm)
   H+ [periplasm] + Potassium [periplasm] -> H+ [cytosol] + Potassium [cytosol]
   Genes: WP_006020038.1

41. Potassium transport out via proton antiport (periplasm)
   Potassium [cytosol] + H+ [periplasm] -> H+ [cytosol] + Potassium [periplasm]
   Genes: WP_006019352.1 or WP_006019799.1 or WP_006021702.1 or WP_024918981.1

42. Nickle (Ni+2) ABC transporter (periplasm), EC 3.6.3.24
   ATP [cytosol] + H2O [cytosol] + Nickel [cytosol] -> ADP [cytosol] + H+ [cytosol] + Phosphate [cytosol] + Nickel [periplasm]
   Genes: WP_006023139.1

43. Nickel (+2) transport in via permease (no H+)
   Nickel [periplasm] -> Nickel [cytosol]
   Genes: WP_006019081.1

44. Nickle (Ni+2) transport out via proton antiport (periplasm)
   Nickel [cytosol] + H+ [periplasm] -> H+ [cytosol] + Nickel [periplasm]
   Genes: WP_006019863.1 or WP_006021123.1 or WP_006022545.1

45. Nickel transport via ABC system (uptake, periplasm), EC 3.6.3.24
   ATP [cytosol] + H2O [cytosol] + Nickel [periplasm] -> ADP [cytosol] + H+ [cytosol] + Nickel [cytosol] + Phosphate [cytosol]
   Genes: WP_006022571.1

Genes: WP_006023139.1, WP_006019863.1, WP_006021123.1, WP_006022545.1, WP_006022526.1, WP_006019081.1, WP_006019923.1, WP_006023587.1, WP_006021221.1, WP_006019433.1, WP_006020531.1, WP_006020038.1, WP_006019352.1, WP_006019799.1, WP_006021702.1, WP_024918981.1, WP_006022280.1, WP_006022571.1, WP_006022573.1, WP_006022375.1, WP_006022376.1, WP_006022377.1, WP_006022701.1, WP_041712402.1, WP_041712964.1, WP_006019356.1, WP_006022691.1, WP_006022699.1, WP_006022688.1, WP_006022689.1, WP_083875210.1, WP_006022381.1, WP_006023283.1, WP_006023284.1, WP_006019565.1, WP_006020234.1, WP_006019435.1, WP_024921456.1, WP_085947380.1, WP_006021954.1